# External stimuli response > pathogen > pattern-triggered immunity (PTI) network > bacterial elicitor response > FLS2-BAK1 flagellin receptor complex > co-receptor kinase component (BAK1)

Organism: Saccharum spontaneum
Source: MapMan bin assignment (PLAZA 5.0)

Genes assigned to this bin (10):
- Sspon.04G0009850-1A
- Sspon.04G0009850-3D
- Sspon.05G0010060-1A
- Sspon.05G0010060-2C
- Sspon.06G0010230-1A
- Sspon.06G0010230-1P
- Sspon.06G0010230-2B
- Sspon.06G0010230-2P
- Sspon.06G0010230-3C
- Sspon.06G0010230-4D

Identifier: 26.9.1.1.1.2
Parent bin: External stimuli response > pathogen > pattern-triggered immunity (PTI) network > bacterial elicitor response > FLS2-BAK1 flagellin receptor complex
